Organism: Homo sapiens

Predicted complexes listed under this subunit:
- WDR4, [this subunit] [hu.MAP2]
- [this subunit], COA7 [hu.MAP3]
- PLS3, WDR4, [this subunit] [hu.MAP]
- [this subunit], DPP9, ANKRD10 [hu.MAP3]
- [this subunit], CYS1, DPP9, ANKRD10 [hu.MAP3]
- WDR4, [this subunit], METTL1 [hu.MAP, hu.MAP2]
- WDR4, [this subunit], ZFR, HELLS, METTL1 [hu.MAP2]
- METAP2, WDR4, [this subunit], LSM14A, METTL1 [hu.MAP2]

Subunit: DPP8